anthocyanidin modification (Arabidopsis)

Organism: Quercus suber
Source: CorkoakCyc enzyme list, placed on PMN pathways by enzyme name (computationally predicted pathway/genome database)

Identifier: PWY-7450
Synonyms: Arabidopsis anthocyanin A11 biosynthesis
Pathway class: Anthocyanin Biosynthesis
Linked pathways: cyanidin -> anthocyanin biosynthesis
Evidence in the reference record: experimental
References: PMID 20035037, 11830144, 15807784, 21899608, 17425720, 17292360, 17600138, 23298714

Summary (from the reference record of this pathway):
The phenylpropanoid biosynthesis (see phenylpropanoid biosynthesis, initial reactions, phenylpropanoid biosynthesis) generates a multitude of compounds involved in structural integrity, plant defense and interactions with the biotic and abiotic environment [PMID 20035037]. It is also the gateway to a number of phenylpropanoid derivatives, for instance flavonoids which fulfill important roles in the reproduction and survival of plants. The model plant Arabidopsis thaliana represents the most thoroughly researched plant in terms of elucidating the biosynthetic routes, enzymes, encoding genes and regulatory aspects of the diverse compound classes originating from the basic phenylpropanoids. Descendants of this compounds, e.g. simple anthocyanins are often further modified by sequential hydroxylation, methylation, glucosylation and acylation which often results in complex anthocyanin structures such as the main anthocyanin found in Arabidopsis, i.e. -O-(2 [PMID 11830144]. Such modifications are discussed as metabolic events which may alter light-absorption properties, stabilize pigments, effect water solubility, lower enzymatic degradation and enhance their bioavailability in diet. The pathway depicted above describes the biosynthetic route of this compound also referred to as A11 according to the classification of [PMID 15807784]. Although the various steps leading to A11 have been enzymatically characterized and the reaction sequence is supported by experimental data certain modifications may still occur in a different order, for instance the xylosylation [PMID 21899608] or early acylation [PMID 17425720] of cyanidin-3-O-β-D-glucoside which is illustrated by the fork in the pathway which eventually merges into the formation of -O-xylosyl) 6. Nevertheless, in general the biosynthetic route to A11 is thought to proceed in a defined order rather than in a network of reactions [PMID 17425720]. Oftentimes enzymes catalyzing modification steps in secondary metabolism are characterized by broad substrate specificity and may not be identifiable through sequence homology which requires variegated approaches including transcriptomics and metabolomics analyses [PMID 17425720, 15807784, 17292360, 15908604]. The xylosylation at C-2" and the coumaryolation at C-6" appear to be the first modifications of cyanidin-3-O-β-D-glucoside because cyanidin 3,5-di-O-β-D-glucoside is not a suitable acceptor for the corresponding cyanidin 2"-xylosyltransferase [PMID 21899608] and cyanidin 6"-coumaroyltransferase [PMID 17425720]. Following the 5-O-glucosylation of -O-xylosyl) 6 [PMID 15807784] malonysation of the 5-Oglucose moiety is next because the cyanidin 5-O-glucoside 6"-O-malonyltransferase (5MaT) does not accept more advanced modified cyanide where the coumaroyl group has been further glucosylated [PMID 17292360]. In vivo experiments with Arabidopsis mutants with a knocked out serine carboxypeptidase-like (SCPL) enzyme that catalyzes sinapoylation indicate that this is the second to last step in the A11 formation [PMID 17600138] which biosynthesis is finalized by an acylglucose dependent anthocyanin glucosyltransferase [PMID 23298714].

Steps:
1. cyanidin + UDP-α-D-glucose => cyanidin-3-O-β-D-glucoside + UDP + H+ (EC 2.4.1.115; RXN1F-775)
   no enzyme is linked to this step in the database
2. cyanidin-3-O-β-D-glucoside + UDP-α-D-xylose => cyanidin 3-O-β-D-sambubioside + UDP + H+ (EC 2.4.2.51; RXN-15326)
   enzyme: cyanidin 3-O-glucoside 2''-O-xylosyltransferase, encoded by LOC112017257, LOC111997615, LOC112032441, LOC112012109
3. cyanidin 3-O-β-D-sambubioside + (E)-4-coumaroyl-CoA + H+ => cyanidin 3-O-β-D-(p-coumaroyl)-sambubioside + coenzyme A (EC 2.3.1; RXN-15329)
   enzyme: cyanidin 3-O-sambubioside 6''-O-p-coumaroyltransferase, encoded by LOC112022896, LOC112010548
4. cyanidin-3-O-β-D-glucoside + (E)-4-coumaroyl-CoA => cyanidin 3-O-β-D-p-coumaroylglucoside + coenzyme A (EC 2.3.1; RXN-15327)
   enzyme: cyanidin 3-O-glucoside 6''-O-p-coumaroyltransferase, encoded by LOC112022896, LOC112010548
   follows step 1
5. cyanidin 3-O-β-D-p-coumaroylglucoside + UDP-α-D-xylose => cyanidin 3-O-β-D-(p-coumaroyl)-sambubioside + UDP (EC 2.4.2; RXN-15328)
   enzyme: cyanidin 3-O-p-coumaroylglucoside 2-O\"-xylosyltransferase, encoded by LOC112017257, LOC111997615, LOC112032441, LOC112012109
6. cyanidin 3-O-β-D-(p-coumaroyl)-sambubioside + UDP-α-D-glucose => cyanidin 3-O-[2"-O-(xylosyl)-6"-O-(p-coumaroyl) glucoside] 5-O-glucoside + UDP (EC 2.4.1; RXN-15330)
   no enzyme is linked to this step in the database
   follows step 3
7. cyanidin 3-O-[2"-O-(xylosyl)-6"-O-(p-coumaroyl) glucoside] 5-O-glucoside + malonyl-CoA + H+ => cyanidin 3-O-[2"-O-(xylosyl)-6"-O-(p-coumaroyl) glucoside] 5-O-malonylglucoside + coenzyme A (EC 2.3.1; RXN-15331)
   no enzyme is linked to this step in the database
8. cyanidin 3-O-[2"-O-(xylosyl)-6"-O-(p-coumaroyl) glucoside] 5-O-malonylglucoside + 1-O-sinapoyl-β-D-glucose => cyanidin 3-O-[2"-O-(2"'-O-(sinapoyl) xylosyl) 6"-O-(p-coumaroyl) glucoside] 5-O-[6""-O-(malonyl) glucoside + D-glucopyranose (EC 2.3.1; RXN-15332)
   no enzyme is linked to this step in the database
9. cyanidin 3-O-[2"-O-(2"'-O-(sinapoyl) xylosyl) 6"-O-(p-coumaroyl) glucoside] 5-O-[6""-O-(malonyl) glucoside + 1-O-sinapoyl-β-D-glucose => cyanidin 3-O-[2"-O-(2"'-O-(sinapoyl) xylosyl) 6"-O-(p-O-(glucosyl)-p-coumaroyl) glucoside] 5-O-[6""-O-(malonyl) glucoside + sinapate + H+ (EC 2.4.1; RXN-15333)
   no enzyme is linked to this step in the database

Genes (6): LOC112017257, LOC111997615, LOC112032441, LOC112012109, LOC112022896, LOC112010548
